AMP biosynthesis via de novo pathway in Gossypium hirsutum

Class: Purine metabolism. Proteins placed by automatic annotation (unreviewed entries).

Sub-pathway: AMP from IMP
Step 1 of 2: adenylosuccinate synthase (EC 6.3.4.4). Genes: LOC107905338 (A0A1U8JFH1)
  IMP + L-aspartate + GTP = N(6)-(1,2-dicarboxyethyl)-AMP + GDP + phosphate + 2 H(+) [RHEA:15753]
Step 2 of 2: adenylosuccinate lyase (EC 4.3.2.2). Genes: LOC107955158 (A0A1U8P576)
  N(6)-(1,2-dicarboxyethyl)-AMP = fumarate + AMP [RHEA:16853]
  (2S)-2-[5-amino-1-(5-phospho-beta-D-ribosyl)imidazole-4-carboxamido]succinate = 5-amino-1-(5-phospho-beta-D-ribosyl)imidazole-4-carboxamide + fumarate [RHEA:23920]
